# Nucleotide metabolism > pyrimidines > de novo biosynthesis > UMP synthase

Organism: Carica papaya
Source: MapMan bin assignment (PLAZA 5.0)

Genes assigned to this bin (1):
- Cpa.g.sc223.10

Identifier: 6.2.1.5
Parent bin: Nucleotide metabolism > pyrimidines > de novo biosynthesis
